Organism: Zea mays
Source: MapMan bin assignment (MapMan store resource 537)

Genes assigned to this bin (10):
- LOC100273604 (Sphinganine C4-monooxygenase 1)
- LOC100273655 (protein SUR2)
- LOC100277100 (uncharacterized LOC100277100)
- LOC100282881 (protein SUR2)
- LOC100283399 (protein SUR2)
- LOC103636134 (sphinganine C4-monooxygenase 1)
- LOC103651403 (sphinganine C(4)-monooxygenase 1-like)
- LOC103652928 (sphinganine C4-monooxygenase 2)
- LOC103655903 (sphinganine C4-monooxygenase 1)
- LOC107436073 (Sphinganine C4-monooxygenase 1)

MapMan bin: Lipid metabolism > sphingolipid metabolism > ceramide biosynthesis > sphingobase hydroxylase (SBH/SUR2)
Identifier: 5.4.1.3
Parent bin: Lipid metabolism > sphingolipid metabolism > ceramide biosynthesis
